Organism: Ilumatobacter fluminis. Proteins placed by automatic annotation (unreviewed entries).

Member: phosphoenolpyruvate carboxykinase (GTP) (EC 4.1.1.32). Genes: pckG (BDK89_2426, A0A4V3EJ41), pckG (BDK89_3088, A0A4V3EJK7)
  oxaloacetate + GTP = phosphoenolpyruvate + GDP + CO2 [RHEA:10388]
Member: fructose-bisphosphatase (EC 3.1.3.11). Genes: BDK89_2548 (A0A4R7I099)
  beta-D-fructose 1,6-bisphosphate + H2O = beta-D-fructose 6-phosphate + phosphate [RHEA:11064]
Member: glucose-6-phosphate isomerase (EC 5.3.1.9). Genes: pgi (BDK89_3247, A0A4R7I4J6)
  alpha-D-glucose 6-phosphate = beta-D-fructose 6-phosphate [RHEA:11816]
Member: triose-phosphate isomerase (EC 5.3.1.1). Genes: tpiA (BDK89_2253, A0A4R7I0H5)
  D-glyceraldehyde 3-phosphate = dihydroxyacetone phosphate [RHEA:18585]

Pathway: gluconeogenesis (carbohydrate biosynthesis) in Ilumatobacter fluminis.
